A KEGG organism pathway
Organism: Thermosipho ferrireducens (Prokaryotes > Bacteria > Thermotogota > Thermosipho)
Derived from the reference map by orthology, which does not show that the pathway is active here.

## Reactions
* L-Ornithine => Putrescine. L-Ornithine <=> Putrescine + CO2 (R00670, EC 4.1.1.17). Catalysed by ornithine decarboxylase: JYK00_05550.
* Putrescine => Spermidine. S-Adenosylmethioninamine + Putrescine <=> 5'-Methylthioadenosine + Spermidine (R01920, EC 2.5.1.16). Catalysed by spermidine synthase: speE (JYK00_09520).
* Cadaverine => Aminopropylcadaverine. S-Adenosylmethioninamine + Cadaverine <=> 5'-Methylthioadenosine + Aminopropylcadaverine (R08359, EC 2.5.1.16). Catalysed by spermidine synthase: speE.

This pathway is Glutathione metabolism - Thermosipho ferrireducens.
KEGG pathway tfe00480
Class: Metabolism > Metabolism of other amino acids
